Gut microbiome atlas model msp_0068: Porphyrin and chlorophyll metabolism
Organism: [Eubacterium] rectale (metagenomic species pangenome msp_0068)
45 reactions.
The model file names no subsystems; reactions are grouped by the subsystem or pathway that their identifiers have in BiGG, VMH, KEGG or MetaCyc, so a group may be only a fragment of its pathway.

1. 5-Aminolevulinate hydro-lyase(adding 5-aminolevulinate and, EC 4.2.1.24
   2 5-Aminolevulinate => 2 H2O + H+ + Porphobilinogen  (cytosol)

2. Porphobilinogen ammonia-lyase (polymerizing), EC 2.5.1.61, 4.3.1.8
   H2O + 4 Porphobilinogen => 4 NH3 + Hydroxymethylbilane  (cytosol)

3. Hydroxymethylbilane hydro-lyase(cyclizing), EC 4.2.1.75
   Hydroxymethylbilane <=> H2O + UroporphyrinogenIII  (cytosol)

4. S-Adenosyl-L-methionine:uroporphyrin-III C-methyltransferase, EC 2.1.1.107
   2 S-Adenosyl-L-methionine + UroporphyrinogenIII <=> 2 S-Adenosyl-homocysteine + 2 H+ + Precorrin 2  (cytosol)

5. S-Adenosyl-L-methionine:precorrin-4 C20-methyltransferase, EC 2.1.1.130
   S-Adenosyl-L-methionine + H+ + Precorrin 2 <=> S-Adenosyl-homocysteine + Precorrin 3A  (cytosol)

6. S-Adenosyl-L-methionine:1-precorrin-6Y C5,15-methyltransferase, EC 2.1.1.132
   2 S-Adenosyl-L-methionine + Precorrin 6B <=> CO2 + 2 S-Adenosyl-homocysteine + 2 H+ + Precorrin 8  (cytosol)

7. S-Adenosyl-L-methionine:precorrin-3B C17-methyltransferase, EC 2.1.1.131
   S-Adenosyl-L-methionine + Precorrin 3B <=> S-Adenosyl-homocysteine + 2 H+ + Precorrin 4  (cytosol)

8. S-adenosyl-L-methionine:precorrin-4 C11 methyltransferase, EC 2.1.1.133
   S-Adenosyl-L-methionine + Precorrin 4 <=> S-Adenosyl-homocysteine + H+ + Precorrin 5  (cytosol)

9. precorrin-3B C17-methyltransferase, EC 2.1.1.131
   S-Adenosyl-L-methionine + Cobalt-precorrin 3 <=> S-Adenosyl-homocysteine + H+ + Cobalt-precorrin 4  (cytosol)

10. cobalt-precorrin-4 methyltransferase, EC 2.1.1.133
   S-Adenosyl-L-methionine + Cobalt-precorrin 4 <=> S-Adenosyl-homocysteine + Cobalt-precorrin 5  (cytosol)

11. rxn07587, EC 2.1.1.195
   S-Adenosyl-homocysteine + H+ + Cobalt-precorrin 6 => S-Adenosyl-L-methionine + Cobalt-precorrin 5B  (cytosol)

12. coproporphyrinogen-III:S-adenosyl-L-methionine, EC 1.3.99.22
   2 S-Adenosyl-L-methionine + CoproporphyrinogenIII <=> 2 CO2 + 2 L-Methionine + ProtoporphyrinogenIX + 2 5'-Deoxyadenosine  (cytosol)

13. S-adenosyl-L-methionine:cobalt-factor-II C20-methyltransferase, EC 2.1.1.151
   S-Adenosyl-L-methionine + Cobalt-precorrin 2 <=> S-Adenosyl-homocysteine + Cobalt-factor III  (cytosol)

14. rxn07586, EC 3.7.1.12
   H+ + Acetaldehyde + Cobalt-precorrin 5B => H2O + Cobalt-precorrin 5  (cytosol)

15. Precorrin 8X 11,12-methylmutase, EC 5.4.1.2
   H+ + Precorrin 8 <=> Hydrogenobyrinate  (cytosol)

16. rxn06887, EC 6.3.5.9
   2 H2O + 2 ATP + 2 L-Glutamine + Hydrogenobyrinate <=> 2 ADP + 2 Phosphate + 2 L-Glutamate + 2 H+ + Hydrogenobyrinate diamide  (cytosol)

17. adenosylcobyric acid synthase (glutamine-hydrolysing), EC 6.3.5.10
   4 H2O + 4 ATP + 4 L-Glutamine + Adenosyl cobyrinate diamide <=> 4 ADP + 4 Phosphate + 4 L-Glutamate + 4 H+ + Adenosylcobyric acid  (cytosol)

18. L-Glutamate:tRNA(Glu) ligase (AMP-forming), EC 6.1.1.17, 6.1.1.24
   ATP + L-Glutamate + H+ + tRNA-Glu => PPi + AMP + L-Glutamyl-tRNA-Glu  (cytosol)

19. L-glutamate-semialdehyde: NADP+, EC 1.2.1.70
   NADPH + H+ + L-Glutamyl-tRNA-Glu <=> NADP + L-Glutamate1-semialdehyde + tRNA-Glu  (cytosol)

20. (S)-4-Amino-5-oxopentanoate 4,5-aminomutase, EC 5.4.3.8
   5-Aminolevulinate <=> L-Glutamate1-semialdehyde  (cytosol)

21. rxn06979, EC 6.3.1.-
   2 H2O + 2 ATP + 2 L-Glutamine + Cobyrinate <=> 2 ADP + 2 Phosphate + 2 L-Glutamate + 2 H+ + Cob(II)yrinate diamide  (cytosol)

22. cobaltochelatase, EC 6.6.1.2
   H2O + ATP + Co2+ + Hydrogenobyrinate diamide <=> ADP + Phosphate + 2 H+ + Cob(II)yrinate diamide  (cytosol)

23. adenosylcobyric acid:(R)-1-aminopropan-2-yl phosphate ligase, EC 6.3.1.10
   ATP + (R)-1-Aminopropan-2-yl phosphate + Adenosylcobyric acid <=> ADP + Phosphate + 2 H+ + Adenosyl cobinamide phosphate  (cytosol)

24. Adenosyl cobinamide kinase, EC 2.7.1.156
   ADP + H+ + Adenosyl cobinamide phosphate => ATP + Adenosyl cobinamide  (cytosol)

25. ATP:cobinamide Cobeta-adenosyltransferase, EC 2.5.1.17
   Triphosphate + Adenosyl cobinamide => ATP + Cobinamide  (cytosol)

26. adenosylcobyric acid:(R)-1-aminopropan-2-ol ligase (ADP-forming), EC 6.3.1.10
   ADP + Phosphate + H+ + Adenosyl cobinamide => ATP + 1-Aminopropan-2-ol + Adenosylcobyric acid  (cytosol)

27. Adenosyl cobinamide phosphate guanyltransferase, EC 2.7.7.62
   GTP + H+ + Adenosyl cobinamide phosphate <=> PPi + Adenosylcobinamide-GDP  (cytosol)

28. Adenosylcobalamin 5'-phosphate synthase, EC 2.7.8.26
   alpha-Ribazole + Adenosylcobinamide-GDP <=> GMP + Calomide  (cytosol)

29. cob(I)alamin adenosyltransferase, EC 2.5.1.17
   ATP + Cbl <=> Calomide + Triphosphate  (cytosol)

30. ATP:cob(I)yrinic acid-a,c-diamide Cobeta-adenosyltransferase, EC 2.5.1.17
   Triphosphate + Adenosyl cobyrinate diamide => ATP + Cob(I)yrinate diamide  (cytosol)

31. rxn04413, EC 2.7.1.156
   GDP + H+ + Adenosyl cobinamide phosphate => GTP + Adenosyl cobinamide  (cytosol)

32. Uroporphyrinogen-III carboxy-lyase, EC 4.1.1.37
   4 H+ + UroporphyrinogenIII <=> 4 CO2 + CoproporphyrinogenIII  (cytosol)

33. S-Adenosyl-L-methionine:uroporphyrin-III C-methyltransferase, EC 4.99.1.4
   2 H+ + Siroheme => Sirohydrochlorin + Fe2+  (cytosol)

34. S-Adenosyl-L-methionine:uroporphyrin-III C-methyltransferase, EC 1.3.1.76, 2.1.1.107
   NADH + H+ + Sirohydrochlorin => NAD + Precorrin 2  (cytosol)

35. Protoporphyrin ferro-lyase, EC 4.99.1.1
   Protoporphyrin + Fe2+ => Heme + 2 H+  (cytosol)

36. Nicotinate-nucleotide:dimethylbenzimidazole, EC 2.4.2.21
   Nicotinate ribonucleotide + Dimethylbenzimidazole <=> H+ + Niacin + alpha-Ribazole 5'-phosphate  (cytosol)

37. alpha-ribazole 5-phosphate phosphatase, EC 3.1.3.73
   H2O + alpha-Ribazole 5'-phosphate => Phosphate + H+ + alpha-Ribazole  (cytosol)

38. Uroporphyrinogen I carboxy-lyase, EC 4.1.1.37
   4 H+ + UroporphyrinogenI <=> 4 CO2 + CoproporphyrinogenI  (cytosol)

39. precorrin-6Y:NADP+ oxidoreductase, EC 1.3.1.54
   NADP + Precorrin 6B <=> NADPH + H+ + Precorrin 6A  (cytosol)

40. sirohydrochlorin cobalt-lyase, EC 4.99.1.3
   Cobalt-precorrin 2 => 2 H+ + Co2+ + Sirohydrochlorin  (cytosol)

41. precorrin-6A reductase, EC 1.3.1.54
   NADPH + H+ + Cobalt-precorrin 6 <=> NADP + Cobalt-precorrin 6B  (cytosol)

42. precorrin-8X methylmutase, EC 5.4.1.2
   Cobalt-precorrin 8 <=> Cobyrinate  (cytosol)

43. chlorophyllide-a:NADP+ oxidoreductase, EC 1.3.1.75
   NADP + Chlorophyllide => NADPH + H+ + Divinyl chlorophyllide a  (cytosol)

44. L-threonine-O-3-phosphate carboxy-lyase, EC 4.1.1.81
   H+ + L-Threonine phosphate => CO2 + (R)-1-Aminopropan-2-yl phosphate  (cytosol)

45. chlorophyllide-a:NADP+ oxidoreductase, EC 1.3.1.75
   NADP + Protochlorophyllide => NADPH + H+ + Divinylprotochlorophyllide  (cytosol)